Lipoprotein biosynthesis (signal peptide cleavage) in Mongoliibacter ruber

Class: Protein modification. Proteins placed by automatic annotation (unreviewed entries).

Other members. Genes: lspA (CLW00_11072, A0A2T0WGV7)
